Carbohydrate metabolism > starch metabolism > biosynthesis > starch synthase activities > granule-bound starch (amylose) synthase
Lonicera japonica, MapMan bin assignment (PLAZA 5.0)

Identifier: 3.2.2.4.6
Parent bin: Carbohydrate metabolism > starch metabolism > biosynthesis > starch synthase activities

Genes assigned to this bin (2):
- Lj2C152T17
- Lj9C607T19
